A KEGG organism pathway
Organism: Colius striatus (speckled mousebird) (Eukaryotes > Animals > Birds > other Telluraves)
Genes are placed on KEGG's reference pathway by orthology. The organism may not use every step.

[Interactions and regulation (reference wiring, genes placed by orthology)]
- The complex of 104560359 [TRDN] + ASPH binds CASQ2.
- Calcium cation binds TNNC1.
- Calcium cation dissociates from TNNC1.
- TPM1 group (TPM1, TPM2, TPM4, 104550806 [TPM3]) binds ACTC1.
- ACTC1 binds MYL3/104556798 [MYL2].
- ACTC1 dissociates from MYL3/104556798 [MYL2].

[Genes]
- CACNA1C (104563363): voltage-dependent L-type calcium channel subunit alpha-1C [K04850]
- CACNA1D (104561672): voltage-dependent L-type calcium channel subunit alpha-1D [K04851]
- CACNA1S (104561676): voltage-dependent L-type calcium channel subunit alpha-1S [K04857]
- CACNB4 (104553801): voltage-dependent L-type calcium channel subunit beta-4 [K04865]
- CACNA2D1 (104562208): voltage-dependent calcium channel subunit alpha-2/delta-1 [K04858]
- CACNA2D3 (104554584): voltage-dependent calcium channel subunit alpha-2/delta-3 [K04860]
- CACNA2D4 (104557739): voltage-dependent calcium channel subunit alpha-2/delta-4 [K04861]
- CACNG1 (104551147): voltage-dependent calcium channel gamma-1 subunit [K04866]
- CACNG2 (104560857): LOW QUALITY PROTEIN: voltage-dependent calcium channel gamma-2 subunit-like [K04867]
- CACNG3 (104555637): voltage-dependent calcium channel gamma-3 subunit [K04868]
- CACNG4 (104558070): voltage-dependent calcium channel gamma-4 subunit [K04869]
- CACNG5 (104559885): voltage-dependent calcium channel gamma-5 subunit [K04870]
- ASPH (104557737): aspartyl/asparaginyl beta-hydroxylase-like [K00476; EC 1.14.11.16]
- CASQ2 (104564093): calsequestrin-2 [K23445]
- 104560359: triadin-like [K23449]
- ATP2A2 (104554937): sarcoplasmic/endoplasmic reticulum calcium ATPase 2 [K05853; EC 7.2.2.10]
- TNNC1 (104559682): troponin C, slow skeletal and cardiac muscles [K05865]
- TPM1 (104551707): tropomyosin alpha-1 chain-like [K10373]
- TPM2 (104553094): tropomyosin alpha-4 chain isoform X1 [K10374]
- 104550806: tropomyosin alpha-3 chain [K09290]
- TPM4 (104550723): tropomyosin alpha-1 chain-like [K10375]
- ACTC1 (104562459): actin, alpha cardiac muscle 1 [K12314]
- 104556798: myosin regulatory light chain 2A, cardiac muscle isoform-like [K10351]
- MYL3 (104554256): myosin light chain 1, cardiac muscle [K12749]
- 104561669: cytochrome b-c1 complex subunit Rieske, mitochondrial [K00411; EC 7.1.1.8]
- 104555018: LOW QUALITY PROTEIN: cytochrome b-c1 complex subunit 1, mitochondrial [K00414]
- 104550803: cytochrome b-c1 complex subunit 2, mitochondrial [K00415]
- 104553975: cytochrome b-c1 complex subunit 7 [K00417]
- 104555252: cytochrome b-c1 complex subunit 8 [K00418]
- 104552266: cytochrome b-c1 complex subunit 10 [K00420]
- 104551346: cytochrome c oxidase subunit 4 isoform 1, mitochondrial [K02263]
- 104552839: cytochrome c oxidase subunit 5A, mitochondrial [K02264]
- 104549778: cytochrome c oxidase subunit 6A1, mitochondrial [K02266]
- 104553797: cytochrome c oxidase subunit 6C [K02268]
- 104556554: cytochrome c oxidase subunit 7A2, mitochondrial [K02270]
- COX7A2L (104564152): cytochrome c oxidase subunit 7A-related protein, mitochondrial [K02270]
- 104557574: cytochrome c oxidase subunit 7B, mitochondrial-like [K02271]
- 104562560: cytochrome c oxidase subunit 7C, mitochondrial [K02272]
- SLC8A3 (104555243): sodium/calcium exchanger 3 [K05849]
- SLC8A1 (104558943): sodium/calcium exchanger 1 [K05849]
- SLC9A6 (104560296): sodium/hydrogen exchanger 6 [K12041]
- SLC9A7 (104562577): LOW QUALITY PROTEIN: sodium/hydrogen exchanger 7 [K12041]
- ATP1A1 (104554900): sodium/potassium-transporting ATPase subunit alpha-1 [K01539; EC 7.2.2.13]
- ATP1B4 (104553665): protein ATP1B4 [K01540]
- ATP1B3 (104554005): sodium/potassium-transporting ATPase subunit beta-3-like [K01540]
- ATP1B1 (104557212): sodium/potassium-transporting ATPase subunit beta-1 [K01540]
- SLC9A1 (104552837): sodium/hydrogen exchanger 1 [K05742]

Name of this pathway: Cardiac muscle contraction - Colius striatus (speckled mousebird)
KEGG pathway csti04260
Class: Organismal Systems > Circulatory system
